Organism: Rattus norvegicus (translated from human by orthology)
Evidence: text mining, prediction, high-throughput screens or automatic expansion of pathway diagrams; not curated as such by hand

Text-mined or predicted regulation:
- Transcription factors without a cited paper, each regulates transcription of [this gene product]: A0A8I5ZMQ8, Fos, Gata2, Gata3, Tfap2c [PAZAR, DoRothEA confidence D]; Foxa1 [HOCOMOCO, JASPAR, PAZAR, DoRothEA confidence C]

Target: A0A8I6A4D9
Identifier: A0A8I6A4D9